Viral protein interaction with cytokine and cytokine receptor - Suncus etruscus (white-toothed pygmy shrew)
KEGG pathway setr04061
Organism: Suncus etruscus (white-toothed pygmy shrew) (Eukaryotes > Animals > Mammals > Eulipotyphla)
Projected from a reference pathway through KEGG orthologs, so not all of it need apply to this organism.
Class: Environmental Information Processing > Signaling molecules and interaction

Viruses have evolved diverse mechanisms to evade detection and destruction by the immune system, including copying and repurposing host cytokine and cytokine receptor genes. Viral cytokines and cytokine receptors, together with a group of structurally unique, soluble, cytokine-binding or cytokine receptor-binding proteins, represent the three major molecular strategies for subversion and modulation of the host cytokine networks mainly in large DNA viruses. Viral cytokines and cytokine receptor homologs, including other binding proteins, may activate or inhibit cytokine signaling and possibly affect different aspects of immunity.

[Interactions and regulation (reference wiring, genes placed by orthology)]
  CCL5 group (CCL5, CCL14, 126033581 [CCL3], 126033669 [CCL3], 126032120 [CCL13], 126007652 [CCL7]) activates CCR1.
  CCL24 group (CCL5, CCL24, CCL26, CCL27, 126032120 [CCL13], 126007652 [CCL7], 126032026 [CCL11], 126009771 [CCL27]) activates CCR3.
  CCL1 activates CCR8.
  CXCL12/126020631 [CXCL12] activates CXCR4/ACKR3.
  IL10 activates the complex of IL10RB + IL10RA.
  TNF activates TNFRSF1A.
  LTA activates TNFRSF1A and LTBR.
  TNFSF14 activates LTBR.
  CCL17/CCL22/CCL5 activates CCR4.
  CXCL8 group (CXCL8, 126032263 [CXCL1_2_3], 126032541 [CXCL1_2_3], 126032178 [CXCL5_6], 126032179 [PPBP]) activates 126000875 [CXCR2]/126000876 [CXCR2]/126001666 [CXCR2].
  CCL27 group (CCL27, 126032120 [CCL13], 126007652 [CCL7], 126031719 [CCL2], 126009771 [CCL27]) activates 126014068 [CCR2].
  CCL25 activates CCR9/ACKR4.
  IL2 activates the complex of IL2RG + IL2RB.
  TNFSF10 activates 126004388 [TNFRSF10A_B].
  126033581 [CCL3] group (CCL5, 126033581 [CCL3], 126033669 [CCL3], 126007604 [CCL4], 126007620 [CCL4]) activates 126014074 [CCR5].
  CXCL11 group (CXCL11, CXCL13, 126032180 [PF4], 126032652 [CXCL10]) activates CXCR3.
  CXCL13 activates CXCR5.
  126014288 [XCL] activates XCR1.
  IL18 activates the complex of IL18RAP + IL18R1.
  CCL19/CCL21 activates ACKR4/CCR7.
  CX3CL1 activates CX3CR1.
  IL19 activates the complex of IL20RB + IL20RA.
  IL34 activates CSF1R.
  CSF1 activates CSF1R.

[Genes]
  TNF (125996221): tumor necrosis factor [K03156]
  TNFRSF1A (126006951): LOW QUALITY PROTEIN: tumor necrosis factor receptor superfamily member 1A [K03158]
  LTBR (126006571): tumor necrosis factor receptor superfamily member 3 [K03159]
  CCR1 (126014395): C-C chemokine receptor type 1 [K04176]
  126014068: C-C chemokine receptor type 2-like [K04177]
  CCR3 (126014396): C-C chemokine receptor type 3 [K04178]
  CCR4 (125998148): C-C chemokine receptor type 4 [K04179]
  126014074: C-C chemokine receptor type 5-like [K04180]
  CCR7 (126019583): C-C chemokine receptor type 7 [K04182]
  CCR8 (125998151): C-C chemokine receptor type 8 [K04183]
  CCR9 (126014394): C-C chemokine receptor type 9 [K04184]
  ACKR4 (125998258): atypical chemokine receptor 4 [K04186]
  CXCR3 (125998871): C-X-C chemokine receptor type 3 [K04188]
  CXCR4 (126009206): C-X-C chemokine receptor type 4 [K04189]
  CXCR5 (126015810): C-X-C chemokine receptor type 5 [K04190]
  CX3CR1 (125998149): CX3C chemokine receptor 1 [K04192]
  XCR1 (126014080): chemokine XC receptor 1 [K04193]
  ACKR3 (126009278): C-X-C chemokine receptor type 7 (atypical chemokine receptor 3) [K04304]
  TNFSF10 (126011432): tumor necrosis factor ligand superfamily member 10 [K04721]
  126004388: tumor necrosis factor receptor superfamily member 10B-like [K04722]
  126000875: C-X-C chemokine receptor type 2-like [K05050]
  126000876: C-X-C chemokine receptor type 2-like [K05050]
  126001666: C-X-C chemokine receptor type 2-like [K05050]
  IL6R (126020133): interleukin-6 receptor subunit alpha [K05055]
  IL6ST (126000929): interleukin-6 receptor subunit beta [K05060]
  IL2RB (126006925): interleukin-2 receptor subunit beta [K05069]
  IL2RG (125999240): cytokine receptor common subunit gamma [K05070]
  CSF1R (126006483): macrophage colony-stimulating factor 1 receptor [K05090; EC 2.7.10.1]
  IL10RA (126015819): interleukin-10 receptor subunit alpha [K05134]
  IL10RB (126026071): interleukin-10 receptor subunit beta [K05135]
  IL20RA (126029712): interleukin-20 receptor subunit alpha isoform X1 [K05136]
  IL20RB (126011841): interleukin-20 receptor subunit beta [K05137]
  IL22RA1 (126011751): interleukin-22 receptor subunit alpha-1 [K05138]
  IL18R1 (126024221): interleukin-18 receptor 1 [K05173]
  IL18RAP (126024222): interleukin-18 receptor accessory protein [K05174]
  126032180: platelet factor 4-like [K05407]
  126033581: C-C motif chemokine 3-like 1 [K05408]
  126033669: C-C motif chemokine 3-like 1 [K05408]
  IL2 (126004457): interleukin-2 [K05429]
  IL10 (126004565): interleukin-10 [K05443]
  IL19 (126004562): interleukin-19 [K05444]
  CSF1 (125997278): macrophage colony-stimulating factor 1 isoform X1 [K05453]
  LTA (125996224): lymphotoxin-alpha [K05468]
  TNFSF14 (126030109): tumor necrosis factor ligand superfamily member 14 [K05477]
  IL18 (126015838): interleukin 18 [K05482]
  126032263: C-X-C motif chemokine 1/2/3 [K05505]
  126032541: C-X-C motif chemokine 1/2/3 [K05505]
  126032178: C-X-C motif chemokine 6-like [K05506]
  126014288: cytokine SCM-1 beta-like [K05507]
  CX3CL1 (126027150): fractalkine [K05508]
  126007652: C-C motif chemokine 7-like [K05509]
  CCL19 (126005762): C-C motif chemokine 19 [K05512]
  CCL1 (126032234): C-C motif chemokine 1 [K05514]
  126032179: platelet basic protein-like [K10029]
  CXCL8 (126032265): interleukin-8 [K10030]
  126020631: stromal cell-derived factor 1 [K10031]
  CXCL12 (126033750): stromal cell-derived factor 1 [K10031]
  CXCL13 (126032653): C-X-C motif chemokine 13 [K10032]
  CXCL14 (126027777): C-X-C motif chemokine 14 [K10033]
  CCL5 (126033488): C-C motif chemokine 5 [K12499]
  126032652: C-X-C motif chemokine 10-like [K12671]
  CXCL11 (126032188): C-X-C motif chemokine 11 [K12672]
  126007604: C-C motif chemokine 4 [K12964]
  126007620: C-C motif chemokine 4 [K12964]
  CCL25 (126030082): C-C motif chemokine 25 [K13072]
  126031719: monocyte chemotactic protein 1B-like [K14624]
  CCL20 (126001643): C-C motif chemokine 20 [K14625]
  CCL21 (126009723): C-C motif chemokine 21 [K16062]
  126032120: C-C motif chemokine 13-like [K16595]
  126032026: eotaxin-like [K16597]
  CCL27 (126009675): C-C motif chemokine 27 isoform X1 [K16598]
  126009771: uncharacterized protein LOC126009771 isoform X1 [K16598]
  CCL17 (126028415): C-C motif chemokine 17 [K21083]
  CCL14 (126007439): C-C motif chemokine 14 isoform X1 [K21092]
  CCL22 (126028414): C-C motif chemokine 22 [K21095]
  CCL26 (126029600): C-C motif chemokine 26 [K21096]
  CCL24 (126029924): C-C motif chemokine 24 [K21097]
  IL34 (126027434): interleukin 34 [K22633]
